Folate transport and metabolism - Chiloscyllium plagiosum (whitespotted bambooshark)
KEGG pathway cpla04981
Organism: Chiloscyllium plagiosum (whitespotted bambooshark) (Eukaryotes > Animals > other Vertebrates > Cartilaginous fishes)
The steps and any description are KEGG's general ones. This genome's genes are matched to them by orthology.
Class: Organismal Systems > Digestive system

[Genes]
- dhfr (122559037): dihydrofolate reductase [K00287; EC 1.5.1.3]
- 122559801: zgc:153031 [K00287; EC 1.5.1.3]
- mthfd1b (122553329): C-1-tetrahydrofolate synthase, cytoplasmic isoform X1 [K00288; EC 1.5.1.5, 3.5.4.9, 6.3.4.3]
- bhmt (122558390): betaine--homocysteine S-methyltransferase 1 [K00544; EC 2.1.1.5]
- zgc:172121 (122550427): homocysteine S-methyltransferase YbgG isoform X1 [K00547; EC 2.1.1.10]
- mtr (122552693): methionine synthase isoform X1 [K00548; EC 2.1.1.13]
- tyms (122549470): thymidylate synthase [K00560; EC 2.1.1.45]
- shmt1 (122560776): serine hydroxymethyltransferase, cytosolic [K00600; EC 2.1.2.1]
- fpgs (122564915): folylpolyglutamate synthase, mitochondrial isoform X1 [K01930; EC 6.3.2.17]
- mthfs (122541095): 5,10-methenyltetrahydrofolate synthetase (5-formyltetrahydrofolate cyclo-ligase) isoform X1 [K01934; EC 6.3.3.2]
- abcc1 (122560903): LOW QUALITY PROTEIN: multidrug resistance-associated protein 1 [K05665; EC 7.6.2.3]
- abcc2 (122561292): ATP-binding cassette, subfamily C (CFTR/MRP), member 2 [K05666]
- abcc3 (122562318): ATP-binding cassette, subfamily C (CFTR/MRP), member 3 [K05667]
- abcc5 (122556015): multidrug resistance-associated protein 5-like isoform X1 [K05668]
- abcc4 (122551045): ATP-binding cassette, subfamily C (CFTR/MRP), member 4 [K05673]
- folr (122550965): folate receptor isoform X1 [K13649]
- slco2b1 (122550960): solute carrier organic anion transporter family, member 2B [K14352]
- naalad2 (122550585): N-acetylated-alpha-linked acidic dipeptidase 2 isoform X1 [K14592; EC 3.4.17.21]
- slc19a1 (122551907): solute carrier family 19 (folate transporter), member 1 [K14609]
- zgc:174356 (122552666): MFS transporter, PCFT/HCP family, solute carrier family 46 (folate transporter), member 1 [K14613]
- slc46a1 (122563857): MFS transporter, PCFT/HCP family, solute carrier family 46 (folate transporter), member 1 [K14613]
- mthfr (122540329): methylenetetrahydrofolate reductase isoform X1 [K25004; EC 1.5.1.53]
